Polypeptide chain elongation in Acidisphaera rubrifaciens HS-AP3

Class: Protein biosynthesis. Proteins placed by automatic annotation (unreviewed entries).

Other members. Genes: efp (Asru_0236_04, A0A0D6P8D8)
